# Two-component system - Psychroserpens sp. NJDZ02
KEGG pathway psyn02020
Organism: Psychroserpens sp. NJDZ02 (Prokaryotes > Bacteria > Bacteroidota > Psychroserpens)
The steps and any description are KEGG's general ones. This genome's genes are matched to them by orthology.
Class: Environmental Information Processing > Signal transduction

Interactions and regulation (reference wiring, genes placed by orthology)
  Key: -> activation, -| inhibition, => induced expression, =| repressed expression, --- binding, -+- dissociation, ..> indirect effect, -/- lost interaction, ... state change.
  Orthophosphate is linked to E9099_18925 [phoR]/E9099_08630 [phoR] (relation type not given)
  E9099_18925 [phoR]/E9099_08630 [phoR] -> E9099_08625 [phoB1]/E9099_02665 [phoB1] (phosphorylation)
  E9099_08625 [phoB1]/E9099_02665 [phoB1] => E9099_14430 [phoD]
  Zinc cation/Lead is linked to E9099_13755 [zraS] (relation type not given)

Genes
  E9099_18925: HAMP domain-containing histidine kinase [K07636; EC 2.7.13.3]
  E9099_08630: sensor histidine kinase [K07636; EC 2.7.13.3]
  E9099_08625: response regulator transcription factor [K07658]
  E9099_02665: response regulator transcription factor [K07658]
  E9099_14430: alkaline phosphatase [K01113; EC 3.1.3.1]
  E9099_00045: PDZ domain-containing protein [K04771; EC 3.4.21.107]
  E9099_16510: efflux RND transporter periplasmic adaptor subunit [K07798]
  E9099_16530: efflux RND transporter permease subunit [K07787]
  E9099_02235: heme A synthase [K02259; EC 1.17.99.9]
  dnaA (E9099_00005): chromosomal replication initiator protein DnaA [K02313]
  E9099_02390: peptidase M15 [K08641; EC 3.4.13.22]
  E9099_17585: D-alanyl-D-alanine carboxypeptidase family protein [K07260; EC 3.4.17.14]
  E9099_01715: vancomycin resistance protein [K18346]
  E9099_12030: endonuclease [K18353]
  E9099_05360: HAMP domain-containing histidine kinase [K13532; EC 2.7.13.3]
  E9099_07375: P-II family nitrogen regulator [K04751]
  E9099_11595: glutamine synthetase [K01915; EC 6.3.1.2]
  E9099_11600: glutamine synthetase type III [K01915; EC 6.3.1.2]
  E9099_13755: GHKL domain-containing protein [K07709; EC 2.7.13.3]
  E9099_17620: acetyl-CoA C-acyltransferase [K00626; EC 2.3.1.9]
  rpoN (E9099_04775): RNA polymerase factor sigma-54 [K03092]
  E9099_13735: PAS domain-containing protein [K03406]
  E9099_14130: DUF4154 domain-containing protein [K11354; EC 2.7.13.3]
  E9099_15405: glutaminase [K01425; EC 3.5.1.2]
  ccoN (E9099_14045): cytochrome-c oxidase, cbb3-type subunit I [K15862; EC 7.1.1.9]
  E9099_14050: CcoQ/FixQ family Cbb3-type cytochrome c oxidase assembly chaperone [K00407]
  E9099_14055: c-type cytochrome [K00406]
  E9099_02050: c-type cytochrome [K00406]
  E9099_14175: cytochrome ubiquinol oxidase subunit I [K00425; EC 7.1.1.7]
  cydB (E9099_14180): cytochrome d ubiquinol oxidase subunit II [K00426; EC 7.1.1.7]
  E9099_16255: TolC family protein [K12340]
  E9099_09300: TolC family protein [K12340]
  E9099_03435: TolC family protein [K12340]
  E9099_01375: sugar transporter [K01991]
  E9099_00010: low molecular weight phosphotyrosine protein phosphatase [K25307; EC 3.1.3.48]
  E9099_01370: polysaccharide biosynthesis tyrosine autokinase [K16692; EC 2.7.10.3]
  E9099_01360: UDP-N-acetylglucosamine 2-epimerase (non-hydrolyzing) [K01791; EC 5.1.3.14]
  E9099_17595: T9SS type A sorting domain-containing protein [K01179; EC 3.2.1.4]
  E9099_18310: T9SS type A sorting domain-containing protein [K01179; EC 3.2.1.4]
  E9099_10055: DUF4974 domain-containing protein [K07165]
  E9099_11175: DUF4974 domain-containing protein [K07165]
